One subsystem of 16bestgem Fragilariopsis cylindrus, a genome-scale metabolic model of Fragilariopsis cylindrus: 6 reactions and 23 genes.

reaction | equation | compartment | EC | gene rule | PMID
fumarase precursor | (S)-malate ⇌ fumarate + H2O | cytosol | - | (FRACYDRAFT_209986) or (FRACYDRAFT_180252) or (FRACYDRAFT_208253) or (FRACYDRAFT_184776) | -
succinate dehydrogenase | an electron-transfer quinone + succinate ⇌ an electron-transfer quinol + fumarate | cytosol | - | (FRACYDRAFT_271472) or (FRACYDRAFT_173934) or (FRACYDRAFT_237199) or (FRACYDRAFT_227880 and FRACYDRAFT_287448) or (FRACYDRAFT_196661) | -
isocitrate dehydrogenase, NADP-dependent | D-threo-isocitrate + NADP+ ⇌ 2-oxoglutarate + CO2 + NADPH | cytosol | - | (FRACYDRAFT_168262) or (FRACYDRAFT_277597) | -
malate dehydrogenase | (S)-malate + NAD+ ⇌ oxaloacetate + NADH + H+ | cytosol | - | (FRACYDRAFT_275301 and FRACYDRAFT_287426) or (FRACYDRAFT_195398) or (FRACYDRAFT_239491) or (FRACYDRAFT_291625) or (FRACYDRAFT_287428) or (FRACYDRAFT_245629) | -
condensing enzyme | acetyl-CoA + H2O + oxaloacetate → citrate + CoA + H+ | cytosol | - | (FRACYDRAFT_224559) or (FRACYDRAFT_273692) | -
Succinate-semialdehyde:NADP+ oxidoreductase | succinate semialdehyde + NADP+ + H2O → succinate + NADPH + 2 H+ | cytosol | - | (FRACYDRAFT_268126) or (FRACYDRAFT_275063) | -

Subsystem: TCA cycle IV (2-oxoglutarate decarboxylase)